Organism: Mollisia scopiformis. Proteins placed by automatic annotation (unreviewed entries).

Other members. Genes: LY89DRAFT_599037 (A0A132B8I8), LY89DRAFT_682324 (A0A194XKD1)

Pathway: N-glycan degradation (glycan metabolism) in Mollisia scopiformis.
